# Ubiquinone and other terpenoid-quinone biosynthesis - Adhaeribacter radiodurans
KEGG pathway add00130
Organism: Adhaeribacter radiodurans (Prokaryotes > Bacteria > Bacteroidota > Adhaeribacter)
Genes are placed on KEGG's reference pathway by orthology. The organism may not use every step.
Class: Metabolism > Metabolism of cofactors and vitamins

## Menaquinone biosynthesis, chorismate (+ polyprenyl-PP) => menaquinol (module M00116, partly present)
1. Chorismate <=> Isochorismate (R01717, EC 5.4.4.2). Catalysed by isochorismate synthase: HUW48_11050.
2. Isochorismate => 2-Succinyl-5-enolpyruvyl-6-hydroxy-3-cyclohexene-1-carboxylate. Isochorismate + 2-Oxoglutarate <=> 2-Succinyl-5-enolpyruvyl-6-hydroxy-3-cyclohexene-1-carboxylate + CO2 (R08165, EC 2.2.1.9). Catalysed by 2-succinyl-5-enolpyruvyl-6-hydroxy-3-cyclohexene-1-carboxylate synthase: menD (HUW48_11055).
3. 2-Succinyl-5-enolpyruvyl-6-hydroxy-3-cyclohexene-1-carboxylate => (1R,6R)-6-Hydroxy-2-succinylcyclohexa-2,4-diene-1-carboxylate. Reaction R08166. No gene is listed for this step.
4. (1R,6R)-6-Hydroxy-2-succinylcyclohexa-2,4-diene-1-carboxylate => 2-Succinylbenzoate. 2-Succinylbenzoate + H2O <=> (1R,6R)-6-Hydroxy-2-succinylcyclohexa-2,4-diene-1-carboxylate (R04031, EC 4.2.1.113). Catalysed by o-succinylbenzoate synthase: HUW48_10810.
5. 2-Succinylbenzoate => 2-Succinylbenzoyl-CoA. ATP + 2-Succinylbenzoate + CoA <=> AMP + Diphosphate + 2-Succinylbenzoyl-CoA (R04030, EC 6.2.1.26). Catalysed by o-succinylbenzoate---CoA ligase: HUW48_11075.
6. 2-Succinylbenzoyl-CoA <=> 1,4-Dihydroxy-2-naphthoyl-CoA. 2-Succinylbenzoyl-CoA <=> 1,4-Dihydroxy-2-naphthoyl-CoA + H2O (R07263, EC 4.1.3.36). Catalysed by naphthoate synthase: menB (HUW48_11070).
7. 1,4-Dihydroxy-2-naphthoyl-CoA => 1,4-Dihydroxy-2-naphthoate. 1,4-Dihydroxy-2-naphthoyl-CoA + H2O <=> 1,4-Dihydroxy-2-naphthoate + CoA (R07262, EC 3.1.2.28). Catalysed by 1,4-dihydroxy-2-naphthoyl-CoA hydrolase: HUW48_11045.
8. 1,4-Dihydroxy-2-naphthoate + all-trans-Polyprenyl diphosphate => Demethylmenaquinol. all-trans-Polyprenyl diphosphate + 1,4-Dihydroxy-2-naphthoate <=> Demethylmenaquinol + Diphosphate + CO2 (R10757, EC 2.5.1.74). Catalysed by 1,4-dihydroxy-2-naphthoate polyprenyltransferase: HUW48_20915.
9. Demethylmenaquinol => Menaquinol. Demethylmenaquinol + S-Adenosyl-L-methionine <=> Menaquinol + S-Adenosyl-L-homocysteine (R09736, EC 2.1.1.163). Catalysed by demethylmenaquinone methyltransferase / 2-methoxy-6-polyprenyl-1,4-benzoquinol methylase: ubiE (HUW48_07810).

## Further reactions
* 2-Methoxy-6-all-trans-polyprenyl-1,4-benzoquinol => 5-Methoxy-2-methyl-3-(all-trans-polyprenyl)benzene-1,4-diol. S-Adenosyl-L-methionine + 2-Methoxy-6-all-trans-polyprenyl-1,4-benzoquinol <=> S-Adenosyl-L-homocysteine + 5-Methoxy-2-methyl-3-(all-trans-polyprenyl)benzene-1,4-diol (R09737, EC 2.1.1.201). Catalysed by demethylmenaquinone methyltransferase / 2-methoxy-6-polyprenyl-1,4-benzoquinol methylase: ubiE.
* Phylloquinone => Phylloquinol. Phylloquinone + NADH + H+ <=> Phylloquinol + NAD+ (R03816, EC 1.6.5.2). Catalysed by NAD(P)H dehydrogenase (quinone): HUW48_13770.
* Menaquinone => Menaquinol. Menaquinone + H+ + NADH <=> Menaquinol + NAD+ (R02964, EC 1.6.5.2). Catalysed by NAD(P)H dehydrogenase (quinone): HUW48_13770.
* 3-(4-Hydroxyphenyl)pyruvate => Homogentisate. 3-(4-Hydroxyphenyl)pyruvate + Oxygen <=> Homogentisate + CO2 (R02521, EC 1.13.11.27). Catalysed by 4-hydroxyphenylpyruvate dioxygenase: hppD (HUW48_05210).
* 2-Polyprenyl-6-methoxy-1,4-benzoquinone + S-Adenosyl-L-methionine <=> 2-Polyprenyl-3-methyl-6-methoxy-1,4-benzoquinone + S-Adenosyl-L-homocysteine (R08774). Catalysed by demethylmenaquinone methyltransferase / 2-methoxy-6-polyprenyl-1,4-benzoquinol methylase: ubiE.
